Non-phosphorylated Entner-Doudoroff pathway in Thauera MZ1T

Genome GCF_000021765.1 (Betaproteobacteria); 5 of 11 orthologous groups present.

- Gdh, Glucose 1-dehydrogenase (COG1063; EC 1.1.1.47): TMZ1T_RS02565 (WP_004309492.1, 345 aa), TMZ1T_RS11665 (WP_012585496.1, 332 aa), TMZ1T_RS16760 (WP_012585958.1, 366 aa)
  (1) D-glucose + NADP(+) = D-glucono-1,5-lactone + NADPH + H(+). (2) D-glucose + NAD(+) = D-glucono-1,5-lactone + NADH + H(+)
- CutA, Glyceraldehyde dehydrogenase large chain (COG1529; EC 1.2.99.8): TMZ1T_RS01065 (WP_012584306.1, 769 aa)
  D-glyceraldehyde + A + H2O = (R)-glycerate + AH2 + H(+)
- CutB, Glyceraldehyde dehydrogenase medium chain (COG1319; EC 1.2.99.8): TMZ1T_RS01070 (WP_004301651.1, 324 aa)
  D-glyceraldehyde + A + H2O = (R)-glycerate + AH2 + H(+)
- CutC, Glyceraldehyde dehydrogenase small chain (COG2080; EC 1.2.99.8): TMZ1T_RS01060 (WP_004301648.1, 161 aa)
  D-glyceraldehyde + A + H2O = (R)-glycerate + AH2 + H(+)
- GarK, Glycerate 2-kinase (COG1929; EC 2.7.1.165): TMZ1T_RS00695 (WP_012584273.1, 381 aa)
  (R)-glycerate + ATP = (2R)-2-phosphoglycerate + ADP + H(+)
Not found in this genome: Gld (COG2303), Gnl (COG3386), GntK (COG3265), GntF (COG1070), Gad (COG4948), GckA (COG2379)
